L-cysteine biosynthesis in Clostridium tetani E88

Class: Amino-acid biosynthesis. Proteins placed by automatic annotation (unreviewed entries).

Sub-pathway: L-cysteine from L-serine
Step 1 of 2: serine O-acetyltransferase (EC 2.3.1.30). Genes: CTC_00351 (Q898U0)
  L-serine + acetyl-CoA = O-acetyl-L-serine + CoA [RHEA:24560]
Step 2 of 2: cysteine synthase (EC 2.5.1.47). Genes: CTC_01343 (Q895D3)
  O-acetyl-L-serine + hydrogen sulfide = L-cysteine + acetate [RHEA:14829]
